L-lysine degradation via saccharopine pathway in Chitinophaga barathri

Class: Amino-acid degradation. Proteins placed by automatic annotation (unreviewed entries).

Sub-pathway: glutaryl-CoA from L-lysine
Step 6 of 6: dihydrolipoyllysine-residue succinyltransferase (EC 2.3.1.61). Genes: odhB (EG028_05695, A0A3N4MGD4)
  N(6)-[(R)-dihydrolipoyl]-L-lysyl-[protein] + succinyl-CoA = N(6)-[(R)-S(8)-succinyldihydrolipoyl]-L-lysyl-[protein] + CoA [RHEA:15213]
